Redox homeostasis > thiol-based redox regulation > thioredoxin reductase activities > NADPH-dependent thioredoxin reductase
Populus trichocarpa, MapMan bin assignment (PLAZA 5.0)

Identifier: 10.4.1.1
Parent bin: Redox homeostasis > thiol-based redox regulation > thioredoxin reductase activities

Genes assigned to this bin (3):
- LOC18096010 (thioredoxin reductase 2)
- LOC7489053 (thioredoxin reductase 1, mitochondrial)
- LOC7496127 (NADPH-dependent thioredoxin reductase 3)
